# Histidine metabolism - Vespula pensylvanica (western yellowjacket)
KEGG pathway vps00340
Organism: Vespula pensylvanica (western yellowjacket) (Eukaryotes > Animals > Insects > Hymenoptera)
Projected from a reference pathway through KEGG orthologs, so not all of it need apply to this organism.
Class: Metabolism > Amino acid metabolism

[Reactions]
* Imidazole-4-acetaldehyde => Imidazole-4-acetate. Imidazole-4-acetaldehyde + NAD+ + H2O <=> Imidazole-4-acetate + NADH + H+ (R04065, EC 1.2.1.3). Catalysed by aldehyde dehydrogenase (NAD+): 122628916, Aldh (122634563); aldehyde dehydrogenase family 7 member A1: Aldh7A1 (122631667).
* Carnosine => L-Histidine. Carnosine + H2O <=> beta-Alanine + L-Histidine (R01166, EC 3.4.13.18). Catalysed by cytosolic nonspecific dipeptidase: Cndp2 (122637264).
* L-Histidine => Histamine. L-Histidine <=> Histamine + CO2 (R01167, EC 4.1.1.22). Catalysed by histidine decarboxylase: Hdc (122635251).
* N-Methylhistamine => Methylimidazole acetaldehyde. N-Methylhistamine + H2O + Oxygen <=> Methylimidazole acetaldehyde + Ammonia + Hydrogen peroxide (R04674, EC 1.4.3.4). Catalysed by monoamine oxidase: 122632945.
* Methylimidazole acetaldehyde => Methylimidazoleacetic acid. Methylimidazole acetaldehyde + NAD+ + H2O <=> Methylimidazoleacetic acid + NADH + H+ (R04996, EC 1.2.1.5). Catalysed by aldehyde dehydrogenase (NAD(P)+): Aldh-III (122630857).
* Carnosine => beta-Alanyl-N(pi)-methyl-L-histidine. S-Adenosyl-L-methionine + Carnosine <=> S-Adenosyl-L-homocysteine + beta-Alanyl-N(pi)-methyl-L-histidine (R02144, EC 2.1.1.22). Catalysed by carnosine N-methyltransferase: 122630322.
